Carbohydrate-active enzymes of one genome, by CAZy family (locus or protein name [GenBank protein]).
Glycoside Hydrolases (GH) in 18 proteins; GlycosylTransferases (GT) in 34 proteins; Carbohydrate Esterases (CE) in 1 proteins; Carbohydrate-Binding Modules (CBM) in 4 proteins

GH2
  FAM14222p2_002232 [XTU92891.1]
  FAM14222p2_001877 [XTU92543.1]
GH3
  FAM14222p2_002193 [XTU92855.1]
  FAM14222p2_001925 [XTU92589.1]
GH13
  FAM14222p2_000082 [XTU90846.1]
  FAM14222p2_001040 (TreS) [XTU91751.1]
  FAM14222p2_001041 [XTU91752.1]
  FAM14222p2_000093 [XTU90856.1]
GH36
  FAM14222p2_002123 [XTU92786.1]
GH73
  FAM14222p2_000205 [XTU90966.1]
GH77
  FAM14222p2_002053 (MalQ) [XTU92716.1]
  FAM14222p2_000685 (MalQ) [XTU91418.1]
GH95
  FAM14222p2_001677 [XTU92359.1]
GHnc
  FAM14222p2_000550 [XTU91289.1]
  FAM14222p2_000172 [XTU90934.1]
GHnc+CBM50
  FAM14222p2_002339 [XTU92992.1]
GT2
  FAM14222p2_000215 [XTU90974.1]
  FAM14222p2_000213 [XTU90972.1]
  FAM14222p2_000201 [XTU90962.1]
  FAM14222p2_000207 [XTU90968.1]
  FAM14222p2_000738 [XTU91466.1]
  FAM14222p2_000196 [XTU90957.1]
  FAM14222p2_000674 [XTU91407.1]
  FAM14222p2_001069 [XTU91780.1]
  FAM14222p2_001859 [XTU92526.1]
  FAM14222p2_000198 [XTU90959.1]
  FAM14222p2_000985 (fragment) [XTU91697.1]
  FAM14222p2_000214 [XTU90973.1]
  FAM14222p2_000984 (fragment) [XTU91696.1]
  FAM14222p2_000727 (fragment) [XTU91456.1]
GT2+GT2
  FAM14222p2_000200 [XTU90961.1]
  FAM14222p2_000199 [XTU90960.1]
GT4
  FAM14222p2_000740 [XTU91468.1]
  FAM14222p2_000570 [XTU91308.1]
  FAM14222p2_000141 [XTU90904.1]
  FAM14222p2_001552 (GlgA) [XTU92244.1]
  FAM14222p2_000741 [XTU91469.1]
  FAM14222p2_001198 [XTU91906.1]
  FAM14222p2_000549 [XTU91288.1]
  FAM14222p2_002142 [XTU92805.1]
GT20
  FAM14222p2_001176 (fragment) [XTU91884.1]
GT28
  FAM14222p2_001484 (MurG) [XTU92178.1]
GT35
  FAM14222p2_001042 (GlgP) [XTU91753.1]
GT39
  FAM14222p2_001678 [XTU92360.1]
GT51
  FAM14222p2_001862 [XTU92528.1]
  FAM14222p2_000085 [XTU90849.1]
GT119
  FAM14222p2_001882 [XTU92548.1]
  FAM14222p2_001485 [XTU92179.1]
GTnc
  FAM14222p2_000083 [XTU90847.1]
  FAM14222p2_001872 [XTU92538.1]
CE14
  FAM14222p2_001629 (McA) [XTU92313.1]
CBM48+GH13
  FAM14222p2_001045 (GlgX) [XTU91756.1]
  FAM14222p2_001038 (GlgB) [XTU91749.1]
CBM50
  FAM14222p2_002112 [XTU92775.1]

Name of this entry: Propionibacterium freudenreichii FAM14222.